MapMan bin: Protein modification > lipidation > glycophosphatidylinositol (GPI) anchor addition > GPI pre-assembly > mannosyltransferase-III (PIG-B)
Species: Glycine max
Database: MapMan bin assignment (MapMan store resource 533)
Identifier: 18.3.4.1.5
Parent bin: Protein modification > lipidation > glycophosphatidylinositol (GPI) anchor addition > GPI pre-assembly

Genes assigned to this bin (2):
- glyma.17g068600
- LOC100804913 (mannosyltransferase APTG1)
